Pathway: Peroxisome - Nostoc piscinale
KEGG pathway npz04146
Organism: Nostoc piscinale (Prokaryotes > Bacteria > Cyanobacteriota > Nostoc)
Derived from the reference map by orthology, which does not show that the pathway is active here.
Only part of this genome's gene assignments is listed here.
Class: Cellular Processes > Transport and catabolism

Peroxisomes are essential organelles that play a key role in redox signalling and lipid homeostasis. They contribute to many crucial metabolic processes such as fatty acid oxidation, biosynthesis of ether lipids and free radical detoxification. The biogenesis of peroxisomes starts with the early peroxins PEX3, PEX16 and PEX19 and proceeds via several steps. The import of membrane proteins into peroxisomes needs PEX19 for recognition, targeting and insertion via docking at PEX3. Matrix proteins in the cytosol are recognized by peroxisomal targeting signals (PTS) and transported to the docking complex at the peroxisomal membrane. Peroxisomes' deficiencies lead to severe and often fatal inherited peroxisomal disorders (PD). PDs are usually classified in two groups. The first group is disorders of peroxisome biogenesis which include Zellweger syndrome, and the second group is single peroxisomal enzyme deficiencies.

Genes:
ACX27_04830: isocitrate dehydrogenase [K00031; EC 1.1.1.42]
ACX27_27815: alanine--glyoxylate aminotransferase [K00830; EC 2.6.1.44, 2.6.1.45, 2.6.1.51]
ACX27_04845: superoxide dismutase [K04564; EC 1.15.1.1]
ACX27_18030: superoxide dismutase [K04565; EC 1.15.1.1]
